Purine metabolism - Drosophila virilis
KEGG pathway dvi00230
Organism: Drosophila virilis (Eukaryotes > Animals > Insects > Diptera)
Genes are placed on KEGG's reference pathway by orthology. The organism may not use every step.
Class: Metabolism > Nucleotide metabolism

De novo purine biosynthesis, PRPP + glutamine => IMP (module M00048, complete in this genome):
1) 5-Phospho-alpha-D-ribose 1-diphosphate + L-Glutamine => 5-Phosphoribosylamine. 5-Phosphoribosylamine + Diphosphate + L-Glutamate <=> L-Glutamine + 5-Phospho-alpha-D-ribose 1-diphosphate + H2O (R01072, EC 2.4.2.14). Catalysed by amidophosphoribosyltransferase: Prat2 (6623918), Prat (6629813).
2) 5-Phosphoribosylamine => 5'-Phosphoribosylglycinamide. ATP + 5-Phosphoribosylamine + Glycine <=> ADP + Orthophosphate + 5'-Phosphoribosylglycinamide (R04144, EC 6.3.4.13). Catalysed by phosphoribosylamine--glycine ligase / phosphoribosylglycinamide formyltransferase / phosphoribosylformylglycinamidine cyclo-ligase: Gart (6627736).
3) 5'-Phosphoribosylglycinamide => 5'-Phosphoribosyl-N-formylglycinamide. 10-Formyltetrahydrofolate + 5'-Phosphoribosylglycinamide <=> Tetrahydrofolate + 5'-Phosphoribosyl-N-formylglycinamide (R04325, EC 2.1.2.2). Catalysed by phosphoribosylamine--glycine ligase / phosphoribosylglycinamide formyltransferase / phosphoribosylformylglycinamidine cyclo-ligase: Gart.
4) 5'-Phosphoribosyl-N-formylglycinamide => 2-(Formamido)-N1-(5'-phosphoribosyl)acetamidine. ATP + 5'-Phosphoribosyl-N-formylglycinamide + L-Glutamine + H2O <=> ADP + Orthophosphate + 2-(Formamido)-N1-(5'-phosphoribosyl)acetamidine + L-Glutamate (R04463, EC 6.3.5.3). Catalysed by phosphoribosylformylglycinamidine synthase: Pfas (6628179).
5) 2-(Formamido)-N1-(5'-phosphoribosyl)acetamidine => Aminoimidazole ribotide. ATP + 2-(Formamido)-N1-(5'-phosphoribosyl)acetamidine <=> ADP + Orthophosphate + Aminoimidazole ribotide (R04208, EC 6.3.3.1). Catalysed by phosphoribosylamine--glycine ligase / phosphoribosylglycinamide formyltransferase / phosphoribosylformylglycinamidine cyclo-ligase: Gart.
6) Aminoimidazole ribotide => 5-Carboxyamino-1-(5-phospho-D-ribosyl)imidazole. Reaction R07404. No gene is listed for this step.
7) 5-Carboxyamino-1-(5-phospho-D-ribosyl)imidazole <=> 1-(5-Phospho-D-ribosyl)-5-amino-4-imidazolecarboxylate. Reaction R07405. No gene is listed for this step.
- Alternative to steps 6-7: Aminoimidazole ribotide <=> 1-(5-Phospho-D-ribosyl)-5-amino-4-imidazolecarboxylate. 1-(5-Phospho-D-ribosyl)-5-amino-4-imidazolecarboxylate <=> Aminoimidazole ribotide + CO2 (R04209, EC 4.1.1.21). Catalysed by phosphoribosylaminoimidazole carboxylase / phosphoribosylaminoimidazole-succinocarboxamide synthase: Paics (6633868).
8) 1-(5-Phospho-D-ribosyl)-5-amino-4-imidazolecarboxylate <=> 1-(5'-Phosphoribosyl)-5-amino-4-(N-succinocarboxamide)-imidazole. ATP + 1-(5-Phospho-D-ribosyl)-5-amino-4-imidazolecarboxylate + L-Aspartate <=> ADP + Orthophosphate + 1-(5'-Phosphoribosyl)-5-amino-4-(N-succinocarboxamide)-imidazole (R04591, EC 6.3.2.6). Catalysed by phosphoribosylaminoimidazole carboxylase / phosphoribosylaminoimidazole-succinocarboxamide synthase: Paics.
9) 1-(5'-Phosphoribosyl)-5-amino-4-(N-succinocarboxamide)-imidazole <=> 1-(5'-Phosphoribosyl)-5-amino-4-imidazolecarboxamide. 1-(5'-Phosphoribosyl)-5-amino-4-(N-succinocarboxamide)-imidazole <=> Fumarate + 1-(5'-Phosphoribosyl)-5-amino-4-imidazolecarboxamide (R04559, EC 4.3.2.2). Catalysed by adenylosuccinate lyase: Adsl (6623991).
10) 1-(5'-Phosphoribosyl)-5-amino-4-imidazolecarboxamide => 1-(5'-Phosphoribosyl)-5-formamido-4-imidazolecarboxamide. 10-Formyltetrahydrofolate + 1-(5'-Phosphoribosyl)-5-amino-4-imidazolecarboxamide <=> Tetrahydrofolate + 1-(5'-Phosphoribosyl)-5-formamido-4-imidazolecarboxamide (R04560, EC 2.1.2.3). Catalysed by phosphoribosylaminoimidazolecarboxamide formyltransferase / IMP cyclohydrolase: 6632507.
11) 1-(5'-Phosphoribosyl)-5-formamido-4-imidazolecarboxamide <=> IMP. IMP + H2O <=> 1-(5'-Phosphoribosyl)-5-formamido-4-imidazolecarboxamide (R01127, EC 3.5.4.10). Catalysed by phosphoribosylaminoimidazolecarboxamide formyltransferase / IMP cyclohydrolase: 6632507.

Adenine ribonucleotide degradation, AMP => Urate (module M00958, complete in this genome):
1) AMP => IMP. AMP + H2O <=> IMP + Ammonia (R00181, EC 3.5.4.6). Catalysed by AMP deaminase: AMPdeam (6631389).
2) IMP => Inosine. IMP + H2O <=> Inosine + Orthophosphate (R01126, EC 3.1.3.5). Catalysed by 5'-nucleotidase: 6626608, Nt5b (6635454); 5'-nucleotidase: 6625221, 6625222, 6625223, 6625513, 6625516, 6625517.
3) From the substrate of step 1: AMP => Adenosine. AMP + H2O <=> Adenosine + Orthophosphate (R00183, EC 3.1.3.5). Catalysed by 5'-nucleotidase: 6626608, Nt5b; 5'-nucleotidase: 6625221, 6625222, 6625223, 6625513, 6625516, 6625517.
4) Adenosine => Inosine. Adenosine + H2O <=> Inosine + Ammonia (R01560, EC 3.5.4.4). Catalysed by adenosine deaminase CECR1: Adgf-A (6623124), Adgf-B (6623417), Adgf-A2 (6623622), Adgf-E (6626865), Adgf-D (6635003), Adgf-C (6635004).
5) Inosine <=> Hypoxanthine. Inosine + Orthophosphate <=> Hypoxanthine + alpha-D-Ribose 1-phosphate (R01863, EC 2.4.2.1). Catalysed by purine-nucleoside phosphorylase: 6636818.
6) Hypoxanthine => Xanthine. Hypoxanthine + NAD+ + H2O <=> Xanthine + NADH + H+ (R01768, EC 1.17.1.4). Catalysed by xanthine dehydrogenase/oxidase: 116650298, AOX2 (6629800), ry (6632895), AOX1 (6633223), AOX3 (6633224). Alternatively: Hypoxanthine + Oxygen + H2O <=> Xanthine + Hydrogen peroxide (R01769, EC 1.17.3.2). Catalysed by xanthine dehydrogenase/oxidase: 116650298, AOX2, ry, AOX1, AOX3.
7) Xanthine => Urate. Xanthine + NAD+ + H2O <=> Urate + NADH + H+ (R02103, EC 1.17.1.4). Catalysed by xanthine dehydrogenase/oxidase: 116650298, AOX2, ry, AOX1, AOX3. Alternatively: Xanthine + H2O + Oxygen <=> Urate + Hydrogen peroxide (R02107, EC 1.17.3.2). Catalysed by xanthine dehydrogenase/oxidase: 116650298, AOX2, ry, AOX1, AOX3.

Adenine ribonucleotide biosynthesis, IMP => ADP,ATP (module M00049, complete in this genome):
1) IMP => N6-(1,2-Dicarboxyethyl)-AMP. GTP + IMP + L-Aspartate <=> GDP + Orthophosphate + N6-(1,2-Dicarboxyethyl)-AMP (R01135, EC 6.3.4.4). Catalysed by adenylosuccinate synthase: Adss (6629741).
2) N6-(1,2-Dicarboxyethyl)-AMP => AMP. N6-(1,2-Dicarboxyethyl)-AMP <=> Fumarate + AMP (R01083, EC 4.3.2.2). Catalysed by adenylosuccinate lyase: Adsl.
3) AMP <=> ADP. ATP + AMP <=> 2 ADP (R00127, EC 2.7.4.3). Catalysed by adenylate kinase: Ak1 (6622365), Ak2 (6625549); adenylate kinase: Ak6 (6625159). Alternatively: Nucleoside triphosphate + AMP <=> NDP + ADP (R00333, EC 2.7.4.10). Catalysed by nucleoside-triphosphate--adenylate kinase: Ak3 (6630661).
4) ADP <=> ATP. ATP + NDP <=> ADP + Nucleoside triphosphate (R00331, EC 2.7.4.6). Catalysed by nucleoside-diphosphate kinase: awd (6629328), nmdyn-D7 (6630121), nmdyn-D6 (6631755).

Guanine ribonucleotide biosynthesis, IMP => GDP,GTP (module M00050, complete in this genome):
1) IMP => Xanthosine 5'-phosphate. IMP + NAD+ + H2O <=> Xanthosine 5'-phosphate + NADH + H+ (R01130, EC 1.1.1.205). Catalysed by IMP dehydrogenase: ras (6636122).
2) Xanthosine 5'-phosphate => GMP. ATP + Xanthosine 5'-phosphate + Ammonia <=> AMP + Diphosphate + GMP (R01230, EC 6.3.5.2). Catalysed by GMP synthase (glutamine-hydrolysing): bur (6627472). Alternatively: ATP + Xanthosine 5'-phosphate + L-Glutamine + H2O <=> AMP + Diphosphate + GMP + L-Glutamate (R01231, EC 6.3.5.2). Catalysed by GMP synthase (glutamine-hydrolysing): bur.
3) GMP <=> GDP. ATP + GMP <=> ADP + GDP (R00332, EC 2.7.4.8). Catalysed by guanylate kinase: 6624158.
4) GDP <=> GTP. ATP + GDP <=> ADP + GTP (R00330, EC 2.7.4.6). Catalysed by nucleoside-diphosphate kinase: awd, nmdyn-D7, nmdyn-D6.

Guanine ribonucleotide degradation, GMP => Urate (module M00959, complete in this genome):
1) GMP => Guanosine. GMP + H2O <=> Guanosine + Orthophosphate (R01227, EC 3.1.3.5). Catalysed by 5'-nucleotidase: 6626608, Nt5b; 5'-nucleotidase: 6625221, 6625222, 6625223, 6625513, 6625516, 6625517.
2) Guanosine <=> Guanine. Guanosine + Orthophosphate <=> Guanine + alpha-D-Ribose 1-phosphate (R02147, EC 2.4.2.1). Catalysed by purine-nucleoside phosphorylase: 6636818.
3) Guanine => Xanthine. Guanine + H2O <=> Xanthine + Ammonia (R01676, EC 3.5.4.3). Catalysed by guanine deaminase: DhpD (6634969).
4) Xanthine => Urate. Reaction R02103 (116650298, AOX2, ry, AOX1, AOX3), as in step 7 of module M00958. Alternatively: Reaction R02107 (116650298, AOX2, ry, AOX1, AOX3), as in step 7 of module M00958.

Deoxyribonucleotide biosynthesis, ADP/GDP/CDP/UDP => dATP/dGTP/dCTP/dUTP (module M00053, complete in this genome):
1) ADP => dADP. dADP + Thioredoxin disulfide + H2O <=> Thioredoxin + ADP (R02017, EC 1.17.4.1). Catalysed by ribonucleoside-diphosphate reductase subunit M1: RnrL (6636907); ribonucleoside-diphosphate reductase subunit M2: RnrS (6635811).
2) dADP <=> dATP. ATP + dADP <=> ADP + dATP (R01137, EC 2.7.4.6). Catalysed by nucleoside-diphosphate kinase: awd, nmdyn-D7, nmdyn-D6.
3) New starting compound: GDP => dGDP. dGDP + Thioredoxin disulfide + H2O <=> GDP + Thioredoxin (R02019, EC 1.17.4.1). Catalysed by ribonucleoside-diphosphate reductase subunit M1: RnrL; ribonucleoside-diphosphate reductase subunit M2: RnrS.
4) dGDP <=> dGTP. ATP + dGDP <=> ADP + dGTP (R01857, EC 2.7.4.6). Catalysed by nucleoside-diphosphate kinase: awd, nmdyn-D7, nmdyn-D6.
5) New starting compound: CDP => dCDP. dCDP + Thioredoxin disulfide + H2O <=> Thioredoxin + CDP (R02024, EC 1.17.4.1). Catalysed by ribonucleoside-diphosphate reductase subunit M1: RnrL; ribonucleoside-diphosphate reductase subunit M2: RnrS.
6) dCDP => dCTP. ATP + dCDP <=> ADP + dCTP (R02326, EC 2.7.4.6). Catalysed by nucleoside-diphosphate kinase: awd, nmdyn-D7, nmdyn-D6.
7) New starting compound: UDP => dUDP. dUDP + Thioredoxin disulfide + H2O <=> Thioredoxin + UDP (R02018, EC 1.17.4.1). Catalysed by ribonucleoside-diphosphate reductase subunit M1: RnrL; ribonucleoside-diphosphate reductase subunit M2: RnrS.
8) dUDP => dUTP. ATP + dUDP <=> ADP + dUTP (R02331, EC 2.7.4.6). Catalysed by nucleoside-diphosphate kinase: awd, nmdyn-D7, nmdyn-D6.

Purine degradation, xanthine => urea (module M00546, partly present):
1) Xanthine => Urate. Reaction R02103 (116650298, AOX2, ry, AOX1, AOX3), as in step 7 of module M00958. Alternatively: Reaction R02107 (116650298, AOX2, ry, AOX1, AOX3), as in step 7 of module M00958.
2) Urate => 5-Hydroxyisourate. Urate + Oxygen + H2O <=> 5-Hydroxyisourate + Hydrogen peroxide (R02106, EC 1.7.3.3). Catalysed by urate oxidase: 116650345, 6632471.
3) 5-Hydroxyisourate => 5-Hydroxy-2-oxo-4-ureido-2,5-dihydro-1H-imidazole-5-carboxylate. 5-Hydroxyisourate + H2O <=> 5-Hydroxy-2-oxo-4-ureido-2,5-dihydro-1H-imidazole-5-carboxylate (R06601, EC 3.5.2.17). Catalysed by 5-hydroxyisourate hydrolase: 6626685.
4) 5-Hydroxy-2-oxo-4-ureido-2,5-dihydro-1H-imidazole-5-carboxylate => (S)-Allantoin. Reaction R06604. No gene is listed for this step.
5) (S)-Allantoin <=> Allantoate. (S)-Allantoin + H2O <=> Allantoate (R02425, EC 3.5.2.5). Catalysed by allantoinase: 6632003.
6) Allantoate <=> Urea. Reaction R02422. No gene is listed for this step.

Further reactions:
- D-Ribose 5-phosphate => 5-Phospho-alpha-D-ribose 1-diphosphate. ATP + D-Ribose 5-phosphate <=> AMP + 5-Phospho-alpha-D-ribose 1-diphosphate (R01049, EC 2.7.6.1). Catalysed by ribose-phosphate pyrophosphokinase: Prps (6623208).
- 1-(5'-Phosphoribosyl)-5-amino-4-imidazolecarboxamide <=> 5-Amino-4-imidazolecarboxyamide. 1-(5'-Phosphoribosyl)-5-amino-4-imidazolecarboxamide + Diphosphate <=> 5-Amino-4-imidazolecarboxyamide + 5-Phospho-alpha-D-ribose 1-diphosphate (R04378, EC 2.4.2.7). Catalysed by adenine phosphoribosyltransferase: Aprt (6624503).
- Adenine <=> Deoxyadenosine. Deoxyadenosine + Orthophosphate <=> Adenine + 2-Deoxy-D-ribose 1-phosphate (R02557, EC 2.4.2.1). Catalysed by purine-nucleoside phosphorylase: 6636818.
- Deoxyadenosine => dAMP. ATP + Deoxyadenosine <=> ADP + dAMP (R02089, EC 2.7.1.145). Catalysed by deoxynucleoside kinase: dnk (6631195).
- dAMP <=> dADP. ATP + dAMP <=> ADP + dADP (R01547, EC 2.7.4.3). Catalysed by adenylate kinase: Ak1, Ak2; adenylate kinase: Ak6.
- dAMP <=> Deoxyadenosine. dAMP + H2O <=> Deoxyadenosine + Orthophosphate (R02088, EC 3.1.3.5). Catalysed by 5'-nucleotidase: 6626608, Nt5b; 5'-nucleotidase: 6625221, 6625222, 6625223, 6625513, 6625516, 6625517.
- Deoxyadenosine => Deoxyinosine. Deoxyadenosine + H2O <=> Deoxyinosine + Ammonia (R02556, EC 3.5.4.4). Catalysed by adenosine deaminase CECR1: Adgf-A, Adgf-B, Adgf-A2, Adgf-E, Adgf-D, Adgf-C.
- Deoxyinosine <=> Hypoxanthine. Deoxyinosine + Orthophosphate <=> Hypoxanthine + 2-Deoxy-D-ribose 1-phosphate (R02748, EC 2.4.2.1). Catalysed by purine-nucleoside phosphorylase: 6636818.
- Adenine => 8-Hydroxyadenine. Adenine + NAD+ + H2O <=> 8-Hydroxyadenine + NADH + H+ (R12987, EC 1.17.1.4). Catalysed by xanthine dehydrogenase/oxidase: 116650298, AOX2, ry, AOX1, AOX3.
- 8-Hydroxyadenine => 2,8-Dihydroxyadenine. 8-Hydroxyadenine + NAD+ + H2O <=> 2,8-Dihydroxyadenine + NADH + H+ (R12988, EC 1.17.1.4). Catalysed by xanthine dehydrogenase/oxidase: 116650298, AOX2, ry, AOX1, AOX3.
- 8-Hydroxyadenine => 2,8-Dihydroxyadenine. 8-Hydroxyadenine + H2O + Oxygen <=> 2,8-Dihydroxyadenine + Hydrogen peroxide (R12990, EC 1.17.3.2). Catalysed by xanthine dehydrogenase/oxidase: 116650298, AOX2, ry, AOX1, AOX3.
- Adenine => 8-Hydroxyadenine. Adenine + H2O + Oxygen <=> 8-Hydroxyadenine + Hydrogen peroxide (R12989, EC 1.17.3.2). Catalysed by xanthine dehydrogenase/oxidase: 116650298, AOX2, ry, AOX1, AOX3.
- AMP <=> Adenine. AMP + Diphosphate <=> Adenine + 5-Phospho-alpha-D-ribose 1-diphosphate (R00190, EC 2.4.2.7). Catalysed by adenine phosphoribosyltransferase: Aprt.
- Adenosine <=> AMP. ATP + Adenosine <=> ADP + AMP (R00185, EC 2.7.1.20). Catalysed by adenosine kinase: 6622561, Adk3 (6625557), Adk1 (6632346).
- Adenosine <=> Adenine. Adenosine + Orthophosphate <=> Adenine + alpha-D-Ribose 1-phosphate (R01561, EC 2.4.2.1). Catalysed by purine-nucleoside phosphorylase: 6636818.
- Xanthosine 5'-phosphate => Xanthosine. Xanthosine 5'-phosphate + H2O <=> Xanthosine + Orthophosphate (R02719, EC 3.1.3.5). Catalysed by 5'-nucleotidase: 6626608, Nt5b; 5'-nucleotidase: 6625221, 6625222, 6625223, 6625513, 6625516, 6625517.
- Xanthosine <=> Xanthine. Xanthosine + Orthophosphate <=> Xanthine + alpha-D-Ribose 1-phosphate (R02297, EC 2.4.2.1). Catalysed by purine-nucleoside phosphorylase: 6636818.
- P1,P4-Bis(5'-adenosyl)tetraphosphate => ATP. P1,P4-Bis(5'-adenosyl)tetraphosphate + H2O <=> ATP + AMP (R00184, EC 3.6.1.17). Catalysed by bis(5'-nucleosidyl)-tetraphosphatase: Datp (6633962).
- ATP => 3',5'-Cyclic AMP. ATP <=> 3',5'-Cyclic AMP + Diphosphate (R00089, EC 4.6.1.1). Catalysed by adenylate cyclase: 6622423, 6622562, ACXD (6623134), 6624211; adenylate cyclase 1: rut (6631926); adenylate cyclase 2: Ac76E (6622821); adenylate cyclase 3: Ac3 (6628564); adenylate cyclase 8: Ac78C (6623758); adenylate cyclase 9: Ac13E (6632141).
- 3',5'-Cyclic AMP => AMP. 3',5'-Cyclic AMP + H2O <=> AMP (R00191, EC 3.1.4.17, 3.1.4.53). Catalysed by cAMP-specific phosphodiesterase 4: dnc (6635603); dual 3',5'-cyclic-AMP and -GMP phosphodiesterase 11: Pde11 (6629032); high affinity cAMP-specific and IBMX-insensitive 3',5'-cyclic phosphodiesterase 8: Pde8 (6626666).
- GDP => GMP. GDP + H2O <=> GMP + Orthophosphate (R00328, EC 3.6.1.6). Catalysed by ectonucleoside triphosphate diphosphohydrolase 5/6: NTPase (6634237); soluble calcium-activated nucleotidase 1: 6632365.
- dGTP => dGMP. dGTP + H2O <=> dGMP + Diphosphate (R01855, EC 3.6.1.-). Catalysed by XTP/dITP diphosphohydrolase: 6628139.
- dGMP <=> Deoxyguanosine. dGMP + H2O <=> Deoxyguanosine + Orthophosphate (R01968, EC 3.1.3.5). Catalysed by 5'-nucleotidase: 6626608, Nt5b; 5'-nucleotidase: 6625221, 6625222, 6625223, 6625513, 6625516, 6625517.
- Deoxyguanosine <=> dGMP. ATP + Deoxyguanosine <=> ADP + dGMP (R01967, EC 2.7.1.145). Catalysed by deoxynucleoside kinase: dnk.
- dGMP <=> dGDP. ATP + dGMP <=> ADP + dGDP (R02090, EC 2.7.4.8). Catalysed by guanylate kinase: 6624158.
- N6-Succino-2-amino-2'-deoxyadenylate => dZMP. N6-Succino-2-amino-2'-deoxyadenylate <=> dZMP + Fumarate (R12851, EC 4.3.2.2). Catalysed by adenylosuccinate lyase: Adsl.
- dZMP => dZDP. dZMP + ATP <=> dZDP + ADP (R12852, EC 2.7.4.8). Catalysed by guanylate kinase: 6624158.
- dZDP => dZTP. dZDP + ATP <=> dZTP + ADP (R12853, EC 2.7.4.6). Catalysed by nucleoside-diphosphate kinase: awd, nmdyn-D7, nmdyn-D6.
- Deoxyguanosine <=> Guanine. Deoxyguanosine + Orthophosphate <=> Guanine + 2-Deoxy-D-ribose 1-phosphate (R01969, EC 2.4.2.1). Catalysed by purine-nucleoside phosphorylase: 6636818.
- Guanosine 3'-diphosphate 5'-triphosphate <=> Guanosine 3',5'-bis(diphosphate). Guanosine 3'-diphosphate 5'-triphosphate + H2O <=> Guanosine 3',5'-bis(diphosphate) + Orthophosphate (R03409, EC 3.6.1.11). Catalysed by exopolyphosphatase: 116652028.
- Guanosine 3',5'-bis(diphosphate) <=> GDP. Guanosine 3',5'-bis(diphosphate) + H2O <=> GDP + Diphosphate (R00336, EC 3.1.7.2). Catalysed by guanosine-3',5'-bis(diphosphate) 3'-pyrophosphohydrolase: Mesh1 (6634963).
- GTP => 3',5'-Cyclic GMP. GTP <=> 3',5'-Cyclic GMP + Diphosphate (R00434, EC 4.6.1.1, 4.6.1.2). Catalysed by adenylate cyclase: 6622423, 6622562, ACXD, 6624211; guanylate cyclase, other: 6624464, Gyc32E (6629215), Gyc88E (6629716), Gyc89Db (6632324), 6632326; adenylate cyclase 1: rut; adenylate cyclase 2: Ac76E; adenylate cyclase 3: Ac3; adenylate cyclase 8: Ac78C; adenylate cyclase 9: Ac13E; guanylate cyclase soluble subunit alpha: Gycalpha99B (6632721); guanylate cyclase soluble subunit beta: Gycbeta100B (6632917); guanylate cyclase 2F: 6629998; atrial natriuretic peptide receptor 1: 6626176, 6631098.
- 3',5'-Cyclic GMP => GMP. 3',5'-Cyclic GMP + H2O <=> GMP (R01234, EC 3.1.4.17, 3.1.4.35). Catalysed by dual 3',5'-cyclic-AMP and -GMP phosphodiesterase 11: Pde11; retinal rod rhodopsin-sensitive cGMP 3',5'-cyclic phosphodiesterase subunit delta: PrBP (6629197); cGMP-specific 3',5'-cyclic phosphodiesterase, invertebrate: Pde6 (6630351).
- GTP => P1,P4-Bis(5'-guanosyl) tetraphosphate. P1,P4-Bis(5'-guanosyl) tetraphosphate + H2O <=> GTP + GMP (R01232, EC 3.6.1.17). Catalysed by bis(5'-nucleosidyl)-tetraphosphatase: Datp.
- IDP <=> ITP. ATP + IDP <=> ADP + ITP (R00722, EC 2.7.4.6). Catalysed by nucleoside-diphosphate kinase: awd, nmdyn-D7, nmdyn-D6.
- ITP => IMP. ITP + H2O <=> IMP + Diphosphate (R00720, EC 3.6.1.66). Catalysed by XTP/dITP diphosphohydrolase: 6628139.
- IDP => IMP. IDP + H2O <=> IMP + Orthophosphate (R00961, EC 3.6.1.6). Catalysed by ectonucleoside triphosphate diphosphohydrolase 5/6: NTPase; soluble calcium-activated nucleotidase 1: 6632365.
- ADP-ribose => D-Ribose 5-phosphate. ADP-ribose + H2O <=> AMP + D-Ribose 5-phosphate (R01054, EC 3.6.1.13). Catalysed by ADP-ribose diphosphatase: 6622945.
- alpha-D-Ribose 1-phosphate <=> D-Ribose 5-phosphate (R01057, EC 5.4.2.2). Catalysed by phosphoglucomutase: Pgm1 (6624270), 6625366.
- P1,P4-Bis(5'-xanthosyl) tetraphosphate => XTP. P1,P4-Bis(5'-xanthosyl) tetraphosphate + H2O <=> XTP + Xanthosine 5'-phosphate (R02805, EC 3.6.1.17). Catalysed by bis(5'-nucleosidyl)-tetraphosphatase: Datp.
- XTP => Xanthosine 5'-phosphate. XTP + H2O <=> Xanthosine 5'-phosphate + Diphosphate (R02720, EC 3.6.1.66). Catalysed by XTP/dITP diphosphohydrolase: 6628139.
- dIDP <=> dITP. ATP + dIDP <=> ADP + dITP (R03530, EC 2.7.4.6). Catalysed by nucleoside-diphosphate kinase: awd, nmdyn-D7, nmdyn-D6.
- dITP => 2'-Deoxyinosine 5'-phosphate. dITP + H2O <=> 2'-Deoxyinosine 5'-phosphate + Diphosphate (R03531, EC 3.6.1.66). Catalysed by XTP/dITP diphosphohydrolase: 6628139.
- Sulfate => Adenylyl sulfate. ATP + Sulfate <=> Diphosphate + Adenylyl sulfate (R00529, EC 2.7.7.4). Catalysed by 3'-phosphoadenosine 5'-phosphosulfate synthase: Papss (6623014).
- Adenylyl sulfate => 3'-Phosphoadenylyl sulfate. ATP + Adenylyl sulfate <=> ADP + 3'-Phosphoadenylyl sulfate (R00509, EC 2.7.1.25). Catalysed by 3'-phosphoadenosine 5'-phosphosulfate synthase: Papss.

Modules complete in this genome:
- De novo purine biosynthesis, PRPP + glutamine => IMP (M00048)
- Adenine ribonucleotide biosynthesis, IMP => ADP,ATP (M00049)
- Guanine ribonucleotide biosynthesis, IMP => GDP,GTP (M00050)
- Deoxyribonucleotide biosynthesis, ADP/GDP/CDP/UDP => dATP/dGTP/dCTP/dUTP (M00053)
- PRPP biosynthesis, ribose-5P => PRPP (M00005)
- Guanine ribonucleotide degradation, GMP => Urate (M00959)
- Adenine ribonucleotide degradation, AMP => Urate (M00958)
